Organism: Sus scrofa

Inferred computationally, by protein orthology, from the curated human pathway; names of forms and residue numbers follow that pathway's proteins.

Steps:

(1) GRB7 binds phosphorylated heterodimer of ERBB2 and ERBB3
Inputs: GRB7 [cytosol] + Phosphorylated ERBB2:ERBB3 heterodimers [plasma membrane]
Outputs: NRG1/2:p-10Y-ERBB3:p-ERBB2:GRB7 [plasma membrane]
Where:
  Phosphorylated ERBB2:ERBB3 heterodimers = any of NRG1/2:p-10Y-ERBB3:p-Y-ERBB2, NRG1/2:p-10Y-ERBB3:p-Y,877-ERBB2
  NRG1/2:p-10Y-ERBB3:p-Y-ERBB2 = complex of NRG1/2:p-10Y-ERBB3, p-Y-ERBB2
  NRG1/2:p-10Y-ERBB3 = complex of NRG1/2, p-10Y-ERBB3-1
  NRG1/2 = any of NRG2, NRG1
  p-10Y-ERBB3-1: with O4'-phospho-L-tyrosine at 1328, O4'-phospho-L-tyrosine at 1054, O4'-phospho-L-tyrosine at 1197, O4'-phospho-L-tyrosine at 1199, O4'-phospho-L-tyrosine at 1222, O4'-phospho-L-tyrosine at 1224, O4'-phospho-L-tyrosine at 1260, O4'-phospho-L-tyrosine at 1262, O4'-phospho-L-tyrosine at 1276, O4'-phospho-L-tyrosine at 1289
  p-Y-ERBB2: with O4'-phospho-L-tyrosine
  NRG1/2:p-10Y-ERBB3:p-Y,877-ERBB2 = complex of NRG1/2:p-10Y-ERBB3, p-Y,Y877-ERBB2
  p-Y,Y877-ERBB2: with O4'-phospho-L-tyrosine, O4'-phospho-L-tyrosine at 877
  NRG1/2:p-10Y-ERBB3:p-ERBB2:GRB7 = complex of GRB7, Phosphorylated ERBB2:ERBB3 heterodimers
References, PMID: 9516479
Follows, from another pathway: Trans-autophosphorylation of p-Y877-ERBB2 heterodimers; Trans-autophosphorylation of ERBB2 heterodimers

Genes (5): ERBB2, ERBB3, GRB7, NRG1, NRG2

These steps make up the pathway: GRB7 events in ERBB2 signaling
Reactome R-SSC-1306955

Part of: Signaling by ERBB2

References, PMID: 23593540, 9516479